Organism: Kineobactrum sediminis. Proteins placed by automatic annotation (unreviewed entries).

Sub-pathway: UDP-alpha-D-glucuronate from UDP-alpha-D-glucose
Step 1 of 1: UDP-glucose 6-dehydrogenase (EC 1.1.1.22). Genes: CWI75_13405 (A0A2N5Y034)
  UDP-alpha-D-glucose + 2 NAD(+) + H2O = UDP-alpha-D-glucuronate + 2 NADH + 3 H(+) [RHEA:23596]

Pathway: UDP-alpha-D-glucuronate biosynthesis (nucleotide-sugar biosynthesis) in Kineobactrum sediminis.
